# Peroxisome - Trypanosoma brucei brucei
KEGG pathway tbr04146
Organism: Trypanosoma brucei brucei (Eukaryotes > Protists > Euglenozoa > Kinetoplasts)
The steps and any description are KEGG's general ones. This genome's genes are matched to them by orthology.
Class: Cellular Processes > Transport and catabolism

## Interactions and regulation (reference wiring, genes placed by orthology)
* Key: -> activation, -| inhibition, => induced expression, =| repressed expression, --- binding, -+- dissociation, ..> indirect effect, -/- lost interaction, ... state change.
* Tb927.3.3610 [PEX7] is linked to Tb927.5.1100 [PEX5] (relation type not given)
* Tb927.5.1100 [PEX5] is linked to Tb10.100.0130 [PEX14] (relation type not given)

## Genes
* Tb09.211.3300: hypothetical protein, conserved [K13337]
* Tb11.02.0630: ABC transporter, putative [K05677; EC 7.6.2.4]
* Tb927.3.3610: peroxisomal targeting signal type 2 receptor, putative [K13341]
* Tb927.5.1100: peroxisome targeting signal 1 receptor [K13342]
* Tb10.100.0130: peroxin 14, putative [K13343]
* Tb10.61.0440: peroxisome assembly protein, putative [K13345]
* Tb927.3.2410: peroxisome assembly protein, putative [K13346; EC 2.3.2.27]
* Tb927.3.2340: peroxin-2 [K06664; EC 2.3.2.27, 2.3.2.36]
* Tb09.160.0620: peroxisomal membrane protein 4, putative [K13350]
* Tb09.160.2780: fatty acyl CoA synthetase 2 [K01897; EC 6.2.1.3]
* Tb10.70.4200: fatty acyl CoA synthetase, putative [K01897; EC 6.2.1.3]
* Tb09.160.2770: fatty acyl CoA synthetase 1 [K01897; EC 6.2.1.3]
* Tb09.160.2840: fatty acyl CoA synthetase 4 [K01897; EC 6.2.1.3]
* Tb09.160.2810: fatty acyl CoA synthetase 3 [K01897; EC 6.2.1.3]
* Tb11.02.2070: long-chain-fatty-acid--CoA ligase [K01897; EC 6.2.1.3]
* Tb11.18.0006: carnitine O-acetyltransferase, putative [K00624; EC 2.3.1.7]
* Tb927.8.1060: malonyl-CoA decarboxylase, mitochondrial precursor, putative [K01578; EC 4.1.1.9]
* Tb927.4.3160: dihydroxyacetone phosphate acyltransferase, putative [K00649; EC 2.3.1.42]
* Tb927.6.1500: alkyl-dihydroxyacetone phosphate synthase [K00803; EC 2.5.1.26]
* Tb927.8.6640: hypothetical protein, conserved [K13356; EC 1.2.1.84]
* Tb927.4.4070: mevalonate kinase, putative [K00869; EC 2.7.1.36]
* Tb927.8.3690: isocitrate dehydrogenase [K00031; EC 1.1.1.42]
* Tb11.03.0230: isocitrate dehydrogenase, putative [K00031; EC 1.1.1.42]
* Tb927.4.2700: hydroxymethylglutaryl-CoA lyase, putative [K01640; EC 4.1.3.4]
* Tb927.5.3350: iron superoxide dismutase, putative [K04564; EC 1.15.1.1]
* Tb927.6.4030: superoxide dismutase, putative [K04564; EC 1.15.1.1]
* Tb11.01.7550: iron superoxide dismutase [K04564; EC 1.15.1.1]
* Tb11.01.6660: iron superoxide dismutase [K04564; EC 1.15.1.1]
* Tb11.01.7480: superoxide dismutase, putative [K04564; EC 1.15.1.1]
